# Halomonas sulfidivorans MCCC 1A13718

Carbohydrate-active enzymes of this genome, by CAZy family (locus or protein name [GenBank protein]).
Taxonomy ID: 2733488
Lineage: cellular organisms; Bacteria; Pseudomonadati; Pseudomonadota; Gammaproteobacteria; Oceanospirillales; Halomonadaceae; Halomonas
Glycoside Hydrolases (GH) in 19 proteins; GlycosylTransferases (GT) in 32 proteins; Polysaccharide Lyases (PL) in 4 proteins; Carbohydrate Esterases (CE) in 3 proteins; Carbohydrate-Binding Modules (CBM) in 11 proteins

GH3 (1): HNO53_11350 (NagZ) [QTP59254.1]
GH13 (3): HNO53_16400 [QTP60154.1]; HNO53_17715 [QTP60391.1]; HNO53_16245 (TreY) [QTP60129.1]
GH23 (3): HNO53_08645 [QTP61204.1]; HNO53_04085 (MltF) [QTP57978.1]; HNO53_15120 [QTP61298.1]
GH23+CBM50 (1): HNO53_10465 [QTP59098.1]
GH43+CBM91 (1): HNO53_06545 [QTP58396.1]
GH73 (1): HNO53_12725 (FlgJ) [QTP59507.1]
GH77 (1): HNO53_16240 (MalQ) [QTP60128.1]
GH103 (2): HNO53_13470 (MltB) [QTP59639.1]; HNO53_04750 [QTP61126.1]
GHnc (3): HNO53_05150 [QTP58159.1]; HNO53_08295 (MltG) [QTP58705.1]; HNO53_13465 [QTP61271.1]
GT1 (1): HNO53_17300 [QTP60314.1]
GT2 (6): HNO53_13315 [QTP59612.1]; HNO53_09325 [QTP58888.1]; HNO53_00785 [QTP57382.1]; HNO53_00055 [QTP57245.1]; HNO53_00790 [QTP57383.1]; HNO53_15195 [QTP59940.1]
GT4 (10): HNO53_09360 [QTP58895.1]; HNO53_09385 [QTP58899.1]; HNO53_16955 [QTP60251.1]; HNO53_09840 [QTP58978.1]; HNO53_09395 [QTP58901.1]; HNO53_09365 [QTP58896.1]; HNO53_00065 [QTP61060.1]; HNO53_00810 [QTP57387.1]; HNO53_18130 [QTP60465.1]; HNO53_09845 [QTP58979.1]
GT4+GT4 (1): HNO53_09320 [QTP58887.1]
GT5 (1): HNO53_16230 (GlgA) [QTP60126.1]
GT9 (3): HNO53_00060 [QTP57246.1]; HNO53_00075 [QTP57248.1]; HNO53_00045 (WaaF) [QTP57243.1]
GT28 (1): HNO53_13685 (MurG) [QTP59677.1]
GT30 (1): HNO53_00085 [QTP61061.1]
GT32 (1): HNO53_09400 [QTP58902.1]
GT41 (1): HNO53_12610 [QTP59484.1]
GT51 (2): HNO53_04950 (MtgA) [QTP58122.1]; HNO53_02625 [QTP57719.1]
GT119 (2): HNO53_13475 (RodA) [QTP59640.1]; HNO53_13690 (FtsW) [QTP59678.1]
GT121 (2): HNO53_09375 (fragment) [QTP61220.1]; HNO53_09875 [QTP58985.1]
PL5 (2): HNO53_15225 [QTP59944.1]; HNO53_15210 [QTP59942.1]
PL14 (2): HNO53_15220 [QTP61301.1]; HNO53_15205 [QTP61300.1]
CE4 (1): HNO53_16765 (PuuE) [QTP60215.1]
CE9 (1): HNO53_07260 (NagA) [QTP58523.1]
CE11 (1): HNO53_13655 [QTP59672.1]
CBM2+CBM2+CBM2 (1): HNO53_08460 [QTP58736.1]
CBM2+CBM2+CBM2+CBM2 (1): HNO53_06055 [QTP58314.1]
CBM48+GH13 (3): HNO53_16260 (GlgB) [QTP60131.1]; HNO53_16255 (GlgX) [QTP61318.1]; HNO53_16235 (TreZ) [QTP60127.1]
CBM50 (4): HNO53_18065 [QTP60453.1]; HNO53_15975 [QTP60081.1]; HNO53_09885 [QTP58987.1]; HNO53_15270 [QTP61302.1]